# Glycerophospholipid metabolism - Limosilactobacillus allomucosae
KEGG pathway lalo00564
Organism: Limosilactobacillus allomucosae (Prokaryotes > Bacteria > Bacilli > Limosilactobacillus)
Genes are placed on KEGG's reference pathway by orthology. The organism may not use every step.
Only part of this genome's gene assignments is listed here.
Class: Metabolism > Lipid metabolism

Reactions
Phosphatidate => CDP-diacylglycerol. CTP + Phosphatidate <=> Diphosphate + CDP-diacylglycerol (R01799, EC 2.7.7.41). Catalysed by phosphatidate cytidylyltransferase: ABC765_03835.
sn-Glycero-3-phosphocholine => sn-Glycerol 3-phosphate + Choline. sn-Glycero-3-phosphocholine + H2O <=> Choline + sn-Glycerol 3-phosphate (R01030, EC 3.1.4.46). Catalysed by glycerophosphoryl diester phosphodiesterase: ABC765_09815.
1-Acyl-sn-glycerol 3-phosphate => Phosphatidate. Phosphatidate + CoA <=> 1-Acyl-sn-glycerol 3-phosphate + Acyl-CoA (R02241, EC 2.3.1.51). Catalysed by 1-acyl-sn-glycerol-3-phosphate acyltransferase: ABC765_03785.
sn-Glycerol 3-phosphate => 1-Acyl-sn-glycerol 3-phosphate. Acyl phosphate + sn-Glycerol 3-phosphate <=> 1-Acyl-sn-glycerol 3-phosphate + Orthophosphate (R12241, EC 2.3.1.275). Catalysed by acyl phosphate:glycerol-3-phosphate acyltransferase: plsY (ABC765_06580).
sn-Glycero-3-phosphoethanolamine => Ethanolamine + sn-Glycerol 3-phosphate. sn-Glycero-3-phosphoethanolamine + H2O <=> Ethanolamine + sn-Glycerol 3-phosphate (R01470, EC 3.1.4.46). Catalysed by glycerophosphoryl diester phosphodiesterase: ABC765_09815.
CDP-diacylglycerol => Phosphatidylglycerophosphate. CDP-diacylglycerol + sn-Glycerol 3-phosphate <=> CMP + Phosphatidylglycerophosphate (R01801, EC 2.7.8.5). Catalysed by CDP-diacylglycerol---glycerol-3-phosphate 3-phosphatidyltransferase: pgsA (ABC765_02605).
Phosphatidylglycerol => Cardiolipin. 2 Phosphatidylglycerol <=> Cardiolipin + Glycerol (R07390, EC 2.7.8.-). Catalysed by cardiolipin synthase A/B: cls (ABC765_00155).
